Caprolactam degradation - Malaciobacter molluscorum
KEGG pathway amol00930
Organism: Malaciobacter molluscorum (Prokaryotes > Bacteria > Campylobacterota > Malaciobacter)
Derived from the reference map by orthology, which does not show that the pathway is active here.
Class: Metabolism > Xenobiotics biodegradation and metabolism

## Reactions
- 5-Carboxy-2-pentenoyl-CoA => (3S)-3-Hydroxyadipyl-CoA. 5-Carboxy-2-pentenoyl-CoA + H2O <=> (3S)-3-Hydroxyadipyl-CoA (R06942, EC 4.2.1.17). Catalysed by 3-hydroxyacyl-CoA dehydrogenase / enoyl-CoA hydratase / 3-hydroxybutyryl-CoA epimerase: fadJ (AMOL_1070).
- (3S)-3-Hydroxyadipyl-CoA => 3-Oxoadipyl-CoA. (3S)-3-Hydroxyadipyl-CoA + NAD+ <=> 3-Oxoadipyl-CoA + NADH + H+ (R06941, EC 1.1.1.35). Catalysed by 3-hydroxyacyl-CoA dehydrogenase / enoyl-CoA hydratase / 3-hydroxybutyryl-CoA epimerase: fadJ.
